SapurV1A.0113s0360 targets
Salix purpurea, PlantRegMap

Method: promoter motif matches that lie in conserved elements or pass the FunTFBS conservation filter

Targets with a functional binding site (FunTFBS) (113):
SapurV1A.0299s0130 SapurV1A.1732s0040 SapurV1A.0281s0310 SapurV1A.0908s0030 SapurV1A.0044s0420 SapurV1A.0095s0470 SapurV1A.0011s0540 SapurV1A.0127s0010 SapurV1A.0013s0800 SapurV1A.0080s0290 SapurV1A.2543s0020 SapurV1A.0114s0330 SapurV1A.0266s0240 SapurV1A.0625s0120 SapurV1A.0147s0490 SapurV1A.0389s0070 SapurV1A.0117s0310 SapurV1A.0096s0290 SapurV1A.0167s0210 SapurV1A.0544s0170 SapurV1A.0615s0200 SapurV1A.0011s0110 SapurV1A.0162s0310 SapurV1A.2345s0030 SapurV1A.0806s0240
SapurV1A.0015s0090 SapurV1A.0119s0250 SapurV1A.0043s0860 SapurV1A.0150s0160 SapurV1A.0018s0460 SapurV1A.0957s0060 SapurV1A.1506s0090 SapurV1A.0006s0850 SapurV1A.0093s0410 SapurV1A.0401s0030 SapurV1A.0163s0470 SapurV1A.3357s0020 SapurV1A.0176s0340 SapurV1A.0051s0030 SapurV1A.0188s0140 SapurV1A.1271s0020 SapurV1A.0201s0070 SapurV1A.0454s0140 SapurV1A.0795s0080 SapurV1A.2473s0010 SapurV1A.0128s0180 SapurV1A.0172s0190 SapurV1A.0112s0090 SapurV1A.0573s0050 SapurV1A.0460s0050
SapurV1A.0740s0040 SapurV1A.0041s0460 SapurV1A.0550s0170 SapurV1A.3635s0010 SapurV1A.0046s0400 SapurV1A.1549s0100 SapurV1A.2174s0010 SapurV1A.0041s0400 SapurV1A.0099s0100 SapurV1A.0263s0240 SapurV1A.0010s1140 SapurV1A.1471s0010 SapurV1A.0389s0020 SapurV1A.0208s0130 SapurV1A.0127s0090 SapurV1A.3767s0010 SapurV1A.0875s0050 SapurV1A.1060s0060 SapurV1A.0266s0460 SapurV1A.0802s0030 SapurV1A.0033s0090 SapurV1A.0028s0360 SapurV1A.0201s0060 SapurV1A.0009s1070 SapurV1A.0024s0790
SapurV1A.0454s0170 SapurV1A.0363s0150 SapurV1A.0418s0010 SapurV1A.0004s0130 SapurV1A.0373s0050 SapurV1A.0184s0050 SapurV1A.0072s0220 SapurV1A.0263s0250 SapurV1A.3175s0020 SapurV1A.0432s0040 SapurV1A.0033s0320 SapurV1A.1085s0050 SapurV1A.0960s0100 SapurV1A.0463s0060 SapurV1A.0864s0080 SapurV1A.2595s0010 SapurV1A.2640s0020 SapurV1A.0104s0120 SapurV1A.1065s0010 SapurV1A.2217s0020 SapurV1A.0142s0290 SapurV1A.0564s0080 SapurV1A.1475s0090 SapurV1A.0918s0090 SapurV1A.0059s0520
SapurV1A.0421s0080 SapurV1A.0550s0160 SapurV1A.0464s0230 SapurV1A.0312s0080 SapurV1A.0963s0090 SapurV1A.0006s0030 SapurV1A.0250s0080 SapurV1A.0274s0090 SapurV1A.0841s0060 SapurV1A.0460s0200 SapurV1A.0046s0160 SapurV1A.1037s0080 SapurV1A.0454s0160

Targets with a motif in a conserved element (340):
SapurV1A.0017s0100, SapurV1A.1588s0040, SapurV1A.0420s0190, SapurV1A.0083s0430, SapurV1A.1070s0080, SapurV1A.0534s0110, SapurV1A.0353s0110, SapurV1A.0338s0290, SapurV1A.0645s0090, SapurV1A.0289s0030, SapurV1A.0411s0190, SapurV1A.1043s0120, SapurV1A.0816s0060, SapurV1A.0009s0390, SapurV1A.0313s0120, SapurV1A.3357s0030, SapurV1A.0736s0050, SapurV1A.0015s0290, SapurV1A.0056s0030, SapurV1A.0006s1260, SapurV1A.1665s0010, SapurV1A.0918s0170, SapurV1A.0635s0100, SapurV1A.0881s0100, SapurV1A.0168s0020,
SapurV1A.0299s0200, SapurV1A.0007s1050, SapurV1A.0163s0300, SapurV1A.0282s0240, SapurV1A.0736s0180, SapurV1A.0116s0050, SapurV1A.0652s0060, SapurV1A.0117s0410, SapurV1A.0337s0010, SapurV1A.2692s0010, SapurV1A.0362s0120, SapurV1A.0141s0120, SapurV1A.0794s0120, SapurV1A.0050s0720, SapurV1A.0013s1010, SapurV1A.0233s0030, SapurV1A.1150s0010, SapurV1A.0444s0100, SapurV1A.0500s0200, SapurV1A.0574s0200, SapurV1A.0162s0020, SapurV1A.0321s0020, SapurV1A.0500s0050, SapurV1A.1966s0010, SapurV1A.1646s0020,
SapurV1A.0254s0200, SapurV1A.0845s0150, SapurV1A.0105s0140, SapurV1A.0003s0450, SapurV1A.0005s0550, SapurV1A.0459s0080, SapurV1A.0805s0040, SapurV1A.0791s0120, SapurV1A.0012s0540, SapurV1A.0009s0880, SapurV1A.0232s0020, SapurV1A.0135s0050, SapurV1A.0958s0120, SapurV1A.0015s0850, SapurV1A.3403s0010, SapurV1A.0845s0060, SapurV1A.0710s0120, SapurV1A.0709s0170, SapurV1A.3839s0010, SapurV1A.0269s0200, SapurV1A.2176s0010, SapurV1A.0353s0120, SapurV1A.0069s0310, SapurV1A.3077s0010, SapurV1A.0075s0040,
SapurV1A.0262s0150, SapurV1A.0068s0820, SapurV1A.0711s0090, SapurV1A.0206s0050, SapurV1A.1225s0050, SapurV1A.0449s0210, SapurV1A.0007s1020, SapurV1A.1386s0020, SapurV1A.0363s0040, SapurV1A.2117s0040, SapurV1A.0418s0280, SapurV1A.0012s0130, SapurV1A.0016s0860, SapurV1A.0002s0440, SapurV1A.0296s0100, SapurV1A.0022s0370, SapurV1A.0076s0250, SapurV1A.0437s0020, SapurV1A.1007s0050, SapurV1A.0516s0060, SapurV1A.4177s0010, SapurV1A.0302s0300, SapurV1A.0072s0130, SapurV1A.0114s0400, SapurV1A.0145s0180,
SapurV1A.0281s0180, SapurV1A.0289s0390, SapurV1A.0213s0220, SapurV1A.0084s0330, SapurV1A.0161s0230, SapurV1A.0184s0220, SapurV1A.0045s0060, SapurV1A.0860s0140, SapurV1A.0092s0450, SapurV1A.0416s0020, SapurV1A.0534s0120, SapurV1A.0079s0110, SapurV1A.0030s0250, SapurV1A.0243s0070, SapurV1A.3102s0020, SapurV1A.1579s0030, SapurV1A.0026s0360, SapurV1A.0799s0120, SapurV1A.0486s0140, SapurV1A.0002s0570, SapurV1A.0062s0440, SapurV1A.0029s0220, SapurV1A.1226s0020, SapurV1A.0315s0070, SapurV1A.3185s0010,
SapurV1A.0978s0140, SapurV1A.1271s0090, SapurV1A.0850s0050, SapurV1A.3952s0010, SapurV1A.0282s0090, SapurV1A.3966s0010, SapurV1A.0608s0200, SapurV1A.0622s0170, SapurV1A.0332s0040, SapurV1A.0990s0010, SapurV1A.1835s0070, SapurV1A.0051s0300, SapurV1A.0317s0200, SapurV1A.1968s0070, SapurV1A.0280s0080, SapurV1A.0130s0510, SapurV1A.0013s0770, SapurV1A.0296s0090, SapurV1A.0010s0920, SapurV1A.0266s0160, SapurV1A.0010s0650, SapurV1A.0619s0130, SapurV1A.1226s0030, SapurV1A.0123s0280, SapurV1A.0072s0570,
SapurV1A.1278s0050, SapurV1A.0460s0180, SapurV1A.0099s0080, SapurV1A.0068s0740, SapurV1A.0432s0100, SapurV1A.0107s0190, SapurV1A.0034s0310, SapurV1A.0958s0130, SapurV1A.0028s0140, SapurV1A.0224s0220, SapurV1A.0220s0010, SapurV1A.0057s0080, SapurV1A.0579s0210, SapurV1A.0616s0070, SapurV1A.0068s0290, SapurV1A.0273s0020, SapurV1A.0010s0640, SapurV1A.0262s0370, SapurV1A.0001s2050, SapurV1A.0007s0580, SapurV1A.0122s0400, SapurV1A.0420s0180, SapurV1A.0275s0130, SapurV1A.0094s0610, SapurV1A.3696s0010,
SapurV1A.0180s0120, SapurV1A.0078s0040, SapurV1A.1939s0040, SapurV1A.0824s0080, SapurV1A.1102s0020, SapurV1A.3815s0030, SapurV1A.0322s0100, SapurV1A.0311s0230, SapurV1A.0531s0010, SapurV1A.0517s0060, SapurV1A.0118s0540, SapurV1A.0729s0070, SapurV1A.0221s0180, SapurV1A.0390s0060, SapurV1A.0024s0520, SapurV1A.0413s0100, SapurV1A.0204s0160, SapurV1A.0040s0440, SapurV1A.2061s0010, SapurV1A.2369s0040, SapurV1A.0263s0390, SapurV1A.0350s0100, SapurV1A.0594s0120, SapurV1A.0758s0080, SapurV1A.1072s0010,
SapurV1A.0717s0080, SapurV1A.1671s0040, SapurV1A.0643s0180, SapurV1A.0228s0310, SapurV1A.0010s0290, SapurV1A.0636s0160, SapurV1A.0850s0020, SapurV1A.0721s0010, SapurV1A.0051s0410, SapurV1A.0365s0220, SapurV1A.0055s0250, SapurV1A.0264s0010, SapurV1A.0009s1190, SapurV1A.0036s0950, SapurV1A.0163s0040, SapurV1A.1287s0070, SapurV1A.0008s1110, SapurV1A.0002s0080, SapurV1A.0613s0120, SapurV1A.0273s0210, SapurV1A.0112s0260, SapurV1A.0384s0090, SapurV1A.0161s0210, SapurV1A.0456s0180, SapurV1A.0516s0050,
SapurV1A.0045s0390, SapurV1A.0005s0890, SapurV1A.0233s0370, SapurV1A.0535s0100, SapurV1A.0269s0280, SapurV1A.0676s0020, SapurV1A.1096s0100, SapurV1A.0051s0640, SapurV1A.0233s0020, SapurV1A.0651s0130, SapurV1A.1098s0050, SapurV1A.1387s0030, SapurV1A.0306s0340, SapurV1A.0376s0140, SapurV1A.0260s0120, SapurV1A.0893s0070, SapurV1A.0099s0430, SapurV1A.0095s0440, SapurV1A.0095s0640, SapurV1A.0137s0180, SapurV1A.0011s0080, SapurV1A.0016s0610, SapurV1A.0013s0780, SapurV1A.2811s0010, SapurV1A.0717s0070,
SapurV1A.0068s0060, SapurV1A.0007s0920, SapurV1A.0043s0920, SapurV1A.0128s0340, SapurV1A.0670s0150, SapurV1A.0370s0020, SapurV1A.0226s0270, SapurV1A.2810s0010, SapurV1A.0205s0360, SapurV1A.0542s0090, SapurV1A.0334s0040, SapurV1A.0352s0060, SapurV1A.0857s0120, SapurV1A.0364s0010, SapurV1A.1209s0090, SapurV1A.0025s0160, SapurV1A.0107s0300, SapurV1A.0006s1490, SapurV1A.0214s0060, SapurV1A.1081s0090, SapurV1A.0209s0270, SapurV1A.0064s0280, SapurV1A.3663s0010, SapurV1A.0371s0370, SapurV1A.0539s0250,
SapurV1A.1178s0060, SapurV1A.1543s0040, SapurV1A.0077s0390, SapurV1A.0114s0430, SapurV1A.1536s0040, SapurV1A.0209s0280, SapurV1A.1100s0090, SapurV1A.0365s0200, SapurV1A.0411s0060, SapurV1A.0060s0710, SapurV1A.0186s0530, SapurV1A.0580s0090, SapurV1A.0009s1180, SapurV1A.0216s0310, SapurV1A.0010s1190, SapurV1A.0275s0100, SapurV1A.0061s0150, SapurV1A.0344s0110, SapurV1A.0196s0150, SapurV1A.1157s0060, SapurV1A.0206s0320, SapurV1A.2616s0010, SapurV1A.0621s0050, SapurV1A.1018s0070, SapurV1A.0399s0050,
SapurV1A.0029s0660, SapurV1A.0096s0270, SapurV1A.2229s0010, SapurV1A.0933s0050, SapurV1A.0236s0230, SapurV1A.0025s0180, SapurV1A.1355s0170, SapurV1A.0373s0040, SapurV1A.2496s0020, SapurV1A.0636s0090, SapurV1A.0267s0180, SapurV1A.1234s0020, SapurV1A.1977s0020, SapurV1A.0127s0020, SapurV1A.0281s0030, SapurV1A.0135s0520, SapurV1A.0003s0820, SapurV1A.0524s0180, SapurV1A.1400s0020, SapurV1A.0003s0720, SapurV1A.0250s0130, SapurV1A.0205s0110, SapurV1A.0125s0150, SapurV1A.0072s0300, SapurV1A.0261s0180,
SapurV1A.0281s0020, SapurV1A.0025s0840, SapurV1A.0035s0410, SapurV1A.0507s0230, SapurV1A.0071s0610, SapurV1A.0076s0480, SapurV1A.0123s0140, SapurV1A.0109s0080, SapurV1A.0206s0020, SapurV1A.0068s0570, SapurV1A.0149s0020, SapurV1A.0051s0490, SapurV1A.0615s0060, SapurV1A.0015s1020, SapurV1A.0218s0030
